EMBL GEMs Psychroflexus gondwanensis ACAM 44: Lipids
Organism: Psychroflexus gondwanensis ACAM 44
7 reactions and 7 genes.
The model file names no subsystems; reactions are grouped by the subsystem or pathway that their identifiers have in BiGG, VMH, KEGG or MetaCyc, so a group may be only a fragment of its pathway.

1. Acetyl CoA C acyltransferase  decanoyl CoA, EC 2.3.1.16
   Acetyl-CoA + Decanoyl CoA ⇌ 3-Oxododecanoyl-CoA + CoA  (cytosol)
   Genes: WP_040555840.1

2. Acetyl CoA C acyltransferase  dodecanoyl CoA
   Acetyl-CoA + Dodecanoyl CoA n C120CoA ⇌ 3-Oxotetradecanoyl-CoA + CoA  (cytosol)
   Genes: WP_040555840.1

3. Acyl CoA dehydrogenase  2 methylbutnoyl CoA, EC 1.3.99.2
   O2 + 2 2-Methylbutanoyl-CoA → 2 H2O + 2 Trans-2-Methylbut-2-enoyl-CoA  (cytosol)
   Genes: WP_003438375.1 or WP_003438694.1

4. Acyl CoA dehydrogenase  decanoyl CoA, EC 1.1.1, 1.3.99.3
   NAD+ + Decanoyl CoA ⇌ Trans-Dec-2-enoyl-CoA + H+ + NADH  (cytosol)
   Genes: WP_003438694.1 or WP_003440044.1

5. Acyl CoA dehydrogenase  dodecanoyl CoA
   NAD+ + Dodecanoyl CoA n C120CoA ⇌ H+ + NADH + Trans Dodec 2 enoyl CoA  (cytosol)
   Genes: WP_003438694.1 or WP_003440044.1

6. 3 hydroxyacyl CoA dehydrogenase
   NAD+ + 3-Hydroxy-2-methylpropanoate → H+ + NADH + S Methylmalonate semialdehyde  (cytosol)
   Genes: WP_003438378.1

7. B-ketoacyl synthetase (n-C14:0), EC 2.3.1.41
   Acetyl-CoA + 17 H+ + 6 Malonyl-CoA + 12 NADPH → 6 CO2 + 7 CoA + 5 H2O + 12 NADP+ + Tetradecanoate (n-C14:0)  (cytosol)
   Genes: WP_003438966.1 and WP_003443661.1